Urea degradation in Aspergillus calidoustus

Class: Nitrogen metabolism. Proteins placed by automatic annotation (unreviewed entries).

Sub-pathway: CO(2) and NH(3) from urea (urease route)
Step 1 of 1: urease (EC 3.5.1.5). Genes: ASPCAL07069 (A0A0U4Z876)
  urea + 2 H2O + H(+) = hydrogencarbonate + 2 NH4(+) [RHEA:20557]
